Steroid biosynthesis - Sporosarcina psychrophila
KEGG pathway spsy00100
Organism: Sporosarcina psychrophila (Prokaryotes > Bacteria > Bacilli > Sporosarcina)
Derived from the reference map by orthology, which does not show that the pathway is active here.
Class: Metabolism > Lipid metabolism

Reactions:
* trans,trans-Farnesyl diphosphate => Presqualene diphosphate. 2 trans,trans-Farnesyl diphosphate <=> Diphosphate + Presqualene diphosphate (R00702, EC 2.5.1.21). Catalysed by farnesyl-diphosphate farnesyltransferase: AZE41_12340.
* Presqualene diphosphate => Squalene. Presqualene diphosphate + NADPH + H+ <=> Diphosphate + Squalene + NADP+ (R02872, EC 2.5.1.21). Catalysed by farnesyl-diphosphate farnesyltransferase: AZE41_12340.
